Terpenoid backbone biosynthesis in Butyricimonas sp. Marseille-P4593 (metagenomic species pangenome msp_0117)
Subsystem of Gut microbiome atlas model msp_0117, a genome-scale metabolic model of Butyricimonas sp. Marseille-P4593 (metagenomic species pangenome msp_0117). It holds 16 reactions.
The model file names no subsystems; reactions are grouped by the subsystem or pathway that their identifiers have in BiGG, VMH, KEGG or MetaCyc, so a group may be only a fragment of its pathway.

reaction | equation | compartment | EC | gene rule | PMID
(R)-Mevalonate:NAD+ oxidoreductase (CoA-acetylating) | 2 NAD + CoA + Mevalonic acid ⇌ 2 NADH + 2 H+ + HMG-CoA | cytosol | 1.1.1.88 | - | -
ATP:(R)-5-phosphomevalonate phosphotransferase | ATP + 5-phosphomevalonate ⇌ ADP + 5-diphosphomevalonate | cytosol | 2.7.4.2 | - | -
ATP:(R)-5-diphosphomevalonate carboxy-lyase (dehydrating) | ATP + 5-diphosphomevalonate → ADP + Phosphate + CO2 + Isopentenyldiphosphate | cytosol | 4.1.1.33 | - | -
Isopentenyl-diphosphate delta3-delta2-isomerase | Isopentenyldiphosphate ⇌ DMAPP | cytosol | 5.3.3.2 | - | -
Dimethylallyl-diphosphate:isopentenyl-diphosphate | Isopentenyldiphosphate + DMAPP → PPi + Geranyldiphosphate | cytosol | 2.5.1.1, 2.5.1.10, 2.5.1.29 | - | -
Geranyl-diphosphate:isopentenyl-diphosphate geranyltrans-transferase | Isopentenyldiphosphate + Geranyldiphosphate → PPi + Farnesyldiphosphate | cytosol | 2.5.1.1, 2.5.1.10, 2.5.1.29 | - | -
trans,trans-Farnesyl-diphosphate:isopentenyl-diphosphate | Isopentenyldiphosphate + Farnesyldiphosphate → PPi + Geranylgeranyl diphosphate | cytosol | 2.5.1.29 | - | -
decaprenyl synthase | 7 Isopentenyldiphosphate + Farnesyldiphosphate → 7 PPi + all trans Decaprenyl diphosphate | cytosol | 2.5.1.91 | - | -
di-trans,poly-cis-Decaprenyl-diphosphate:isopentenyl-diphosphate | 7 Isopentenyldiphosphate + trans,trans,cis-Geranylgeranyl diphosphate → 7 PPi + Bactoprenyl diphosphate | cytosol | 2.5.1.31 | - | -
CTP: 2-C-Methyl-D-erythritol 4-phosphate cytidylyltransferase | CTP + 2-C-methyl-D-erythritol4-phosphate ⇌ PPi + 4--cytidine5-diphospho-2-C-methyl-D-erythritol | cytosol | 2.7.7.60 | - | -
ATP: 4-(Cytidine 5'-diphospho)-2-C-methyl-D-erythritol | ATP + 4--cytidine5-diphospho-2-C-methyl-D-erythritol ⇌ ADP + 2-phospho-4--cytidine5-diphospho-2-C-methyl-D-erythritol | cytosol | 2.7.1.148 | - | -
2-Phospho-4-(cytidine 5'-diphospho)-2-C-methyl-D-erythritol | CMP + 2-C-methyl-D-erythritol2-4-cyclodiphosphate → 2-phospho-4--cytidine5-diphospho-2-C-methyl-D-erythritol | cytosol | 4.6.1.12 | - | -
1-Deoxy-D-xylulose-5-phosphate isomeroreductase | NADP + 2-C-methyl-D-erythritol4-phosphate ⇌ NADPH + H+ + 1-deoxy-D-xylulose5-phosphate | cytosol | 1.1.1.267 | - | -
(E)-4-hydroxy-3-methylbut-2-en-1-yl-diphosphate:oxidized ferredoxinoxidoreductase (hydrating) | 2-C-methyl-D-erythritol2-4-cyclodiphosphate + 2 Reducedferredoxin ⇌ H2O + 1-Hydroxy-2-methyl-2-butenyl 4-diphosphate + 2 Oxidizedferredoxin | cytosol | 1.17.7.1 | - | -
isopentenyl-diphosphate:NAD(P)+ oxidoreductase | NADPH + H+ + 1-Hydroxy-2-methyl-2-butenyl 4-diphosphate → H2O + NADP + Isopentenyldiphosphate | cytosol | 1.17.1.2 | - | -
1-hydroxy-2-methyl-2-(E)-butenyl 4-diphosphate reductase (dmpp) | NADH + H+ + 1-Hydroxy-2-methyl-2-butenyl 4-diphosphate → H2O + NAD + DMAPP | cytosol | 1.17.1.2 | - | -